Adenosylcobalamin biosynthesis in Spirosoma taeanense

Class: Cofactor biosynthesis. Proteins placed by automatic annotation (unreviewed entries).

Sub-pathway: adenosylcobalamin from cob(II)yrinate a,c-diamide
Step 2 of 7: corrinoid adenosyltransferase (EC 2.5.1.17). Genes: HNV11_16920 (A0A6M5Y9K9)
  2 cob(II)yrinate a,c diamide + reduced [electron-transfer flavoprotein] + 2 ATP = 2 adenosylcob(III)yrinate a,c-diamide + 2 triphosphate + oxidized [electron-transfer flavoprotein] + 3 H(+) [RHEA:11528]
  2 cob(II)alamin + reduced [electron-transfer flavoprotein] + 2 ATP = 2 adenosylcob(III)alamin + 2 triphosphate + oxidized [electron-transfer flavoprotein] + 3 H(+) [RHEA:28671]
Step 7 of 7: adenosylcobinamide-GDP ribazoletransferase (EC 2.7.8.26). Genes: cobS (HNV11_08350, A0A6M5Y7D8)
  alpha-ribazole + adenosylcob(III)inamide-GDP = adenosylcob(III)alamin + GMP + H(+) [RHEA:16049]
  alpha-ribazole 5'-phosphate + adenosylcob(III)inamide-GDP = adenosylcob(III)alamin 5'-phosphate + GMP + H(+) [RHEA:23560]
